ecModel_batch (Yeast-Species-GEMs, ec_Schizosaccharomyces_pombe_GEM): genome-scale metabolic model of Schizosaccharomyces pombe
ecModel_batch of _Schizosaccharomyces_pombe_GEM

The model has 6062 reactions, 3379 metabolites and 876 genes. Metabolites by compartment: cytoplasm 1539, mitochondrion 324, endoplasmic reticulum membrane 288, extracellular 253, lipid particle 183, endoplasmic reticulum 134, cell envelope 129, mitochondrial membrane 121, nucleus 87, vacuolar membrane 86, Golgi membrane 79, Golgi 62, vacuole 53, peroxisome 41.

Subsystems (reactions, genes):
- Reactions with no subsystem: 3522, 790
- Biosynthesis of secondary metabolites: 801, 237
- Glycerolipid metabolism: 632, 23
- Exchange and demand reactions: 487, 0
- Glycerophospholipid metabolism: 451, 36
- Biosynthesis of antibiotics: 363, 173
- Steroid biosynthesis: 298, 25
- Phosphatidylinositol signaling system: 254, 19
- Inositol phosphate metabolism: 224, 18
- Biosynthesis of amino acids: 203, 93
- Carbon metabolism: 143, 71
- Purine metabolism: 109, 45
- Gluconeogenesis: 108, 45
- Glycolysis: 108, 45
- 2-Oxocarboxylic acid metabolism: 95, 32
- Fatty acid metabolism: 83, 17
- Pyrimidine metabolism: 81, 26
- Sphingolipid metabolism: 70, 8
- Fatty acid degradation: 69, 12
- Cysteine and methionine metabolism: 64, 29
- Tyrosine metabolism: 59, 17
- Pyruvate metabolism: 56, 36
- Glycine, serine and threonine metabolism: 53, 29
- Autophagy - yeast: 52, 12
- MAPK signaling pathway - yeast: 47, 10
- Citrate cycle (TCA cycle): 46, 29
- Phenylalanine, tyrosine and tryptophan biosynthesis: 44, 16
- Fatty acid biosynthesis: 42, 10
- Glutathione metabolism: 42, 22
- Peroxisome: 42, 8
- Valine, leucine and isoleucine degradation: 41, 18
- Alanine, aspartate and glutamate metabolism: 41, 20
- Terpenoid backbone biosynthesis: 41, 12
- Aminoacyl-tRNA biosynthesis: 40, 37
- One carbon pool by folate: 40, 19
- Pentose phosphate pathway: 39, 19
- Nicotinate and nicotinamide metabolism: 37, 20
- Amino sugar and nucleotide sugar metabolism: 37, 18
- Glyoxylate and dicarboxylate metabolism: 37, 20
- Biosynthesis of unsaturated fatty acids: 37, 6
- Arginine and proline metabolism: 36, 15
- Fatty acid elongation: 35, 5
- Starch and sucrose metabolism: 34, 24
- Arginine biosynthesis: 34, 14
- Valine, leucine and isoleucine biosynthesis: 32, 10
- Phenylalanine metabolism: 32, 10
- Pantothenate and CoA biosynthesis: 31, 13
- Tryptophan metabolism: 30, 13
- Lysine biosynthesis: 28, 11
- Propanoate metabolism: 27, 20
- Fructose and mannose metabolism: 26, 13
- Histidine metabolism: 24, 13
- Endocytosis: 24, 2
- Galactose metabolism: 23, 10
- Lysine degradation: 19, 13
- Sulfur metabolism: 18, 15
- Oxidative phosphorylation: 18, 24
- Phosphonate and phosphinate metabolism: 18, 4
- Phagosome: 18, 16
- Thiamine metabolism: 17, 13
- beta-Alanine metabolism: 17, 9
- Ubiquinone and other terpenoid-quinone biosynthesis: 17, 10
- Pentose and glucuronate interconversions: 16, 8
- Mitophagy - yeast: 16, 1
- AGE-RAGE signaling pathway in diabetic complications: 16, 1
- Butanoate metabolism: 14, 6
- Porphyrin and chlorophyll metabolism: 14, 13
- Glycosylphosphatidylinositol (GPI)-anchor biosynthesis: 14, 8
- Folate biosynthesis: 13, 8
- Riboflavin metabolism: 12, 12
- Selenocompound metabolism: 10, 10
- Biotin metabolism: 10, 6
- Vitamin B6 metabolism: 9, 4
- Autophagy - other: 8, 2
- C5-Branched dibasic acid metabolism: 7, 3
- Longevity regulating pathway - multiple species: 7, 7
- Other types of O-glycan biosynthesis: 7, 9
- Synthesis and degradation of ketone bodies: 6, 2
- Meiosis - yeast: 5, 18
- Various types of N-glycan biosynthesis: 5, 5
- RNA degradation: 4, 2
- Nitrogen metabolism: 4, 4
- Monobactam biosynthesis: 3, 3
- N-Glycan biosynthesis: 3, 3
- Mannose type O-glycan biosynthesis: 3, 5
- Sesquiterpenoid and triterpenoid biosynthesis: 3, 2
- Taurine and hypotaurine metabolism: 2, 2
- Carbapenem biosynthesis: 2, 2
- Cell cycle - yeast: 1, 4

Biomass reaction biomass pseudoreaction: 79.1968 ATP + 79.1968 H2O + lipid + protein + carbohydrate + RNA + DNA + cofactor + ion => 79.1968 ADP + biomass + 79.1968 H+ + 79.1968 phosphate